Organism: Castanea mollissima
Source: PlantRegMap (part 4 of 4)

Genes with the motif in their promoter, continued:
snap_masked-scaffold14083-abinit-gene-0.2, snap_masked-scaffold15484-abinit-gene-0.3, snap_masked-scaffold15529-abinit-gene-0.3, snap_masked-scaffold15845-abinit-gene-0.5, snap_masked-scaffold15928-abinit-gene-0.4, snap_masked-scaffold16229-abinit-gene-0.1, snap_masked-scaffold16590-abinit-gene-0.2, snap_masked-scaffold16751-abinit-gene-0.5, snap_masked-scaffold17428-abinit-gene-0.2, snap_masked-scaffold18030-abinit-gene-0.2, snap_masked-scaffold18326-abinit-gene-0.3, snap_masked-scaffold18561-abinit-gene-0.1, snap_masked-scaffold19433-abinit-gene-0.2, snap_masked-scaffold19433-abinit-gene-0.4, snap_masked-scaffold19535-abinit-gene-0.3, snap_masked-scaffold21379-abinit-gene-0.5, snap_masked-scaffold21601-abinit-gene-0.3, snap_masked-scaffold22008-abinit-gene-0.4, snap_masked-scaffold22865-abinit-gene-0.2, snap_masked-scaffold23271-abinit-gene-0.1, snap_masked-scaffold24054-abinit-gene-0.1, snap_masked-scaffold28692-abinit-gene-0.6, snap_masked-scaffold32004-abinit-gene-0.1, snap_masked-scaffold34113-abinit-gene-0.1, snap_masked-scaffold36230-abinit-gene-0.0,
snap_masked-scaffold36789-abinit-gene-0.1, snap_masked-scaffold38813-abinit-gene-0.1, snap_masked-scaffold40443-abinit-gene-0.0, snap_masked-scaffold40975-abinit-gene-0.1

Regulon: augustus_masked-scaffold01968-abinit-gene-0.4 targets
